Tetrahydrofolate biosynthesis in Pantoea deleyi

Class: Cofactor biosynthesis. Proteins placed by automatic annotation (unreviewed entries).

Sub-pathway: 2-amino-4-hydroxy-6-hydroxymethyl-7,8-dihydropteridine diphosphate from 7,8-dihydroneopterin triphosphate
Step 3 of 4: dihydroneopterin aldolase (EC 4.1.2.25); 7,8-dihydroneopterin epimerase (EC 5.1.99.8). Genes: folB (FJW01_18205, A0A506Q124)
  7,8-dihydroneopterin = 6-hydroxymethyl-7,8-dihydropterin + glycolaldehyde [RHEA:10540]
  7,8-dihydroneopterin = 7,8-dihydromonapterin [RHEA:45328]

Sub-pathway: 7,8-dihydrofolate from 2-amino-4-hydroxy-6-hydroxymethyl-7,8-dihydropteridine diphosphate and 4-aminobenzoate
Step 1 of 2: dihydropteroate synthase (EC 2.5.1.15). Genes: folP (FJW01_02560, A0A506QQW4)
  (7,8-dihydropterin-6-yl)methyl diphosphate + 4-aminobenzoate = 7,8-dihydropteroate + diphosphate [RHEA:19949]
Step 2 of 2: tetrahydrofolate synthase (EC 6.3.2.17); dihydrofolate synthase (EC 6.3.2.12). Genes: folC (FJW01_06515, A0A506QC04)
  (6S)-5,6,7,8-tetrahydrofolyl-(gamma-L-Glu)(n) + L-glutamate + ATP = (6S)-5,6,7,8-tetrahydrofolyl-(gamma-L-Glu)(n+1) + ADP + phosphate + H(+) [RHEA:10580]
  7,8-dihydropteroate + L-glutamate + ATP = 7,8-dihydrofolate + ADP + phosphate + H(+) [RHEA:23584]
  (6R)-5,10-methylenetetrahydrofolyl-(gamma-L-Glu)(n) + L-glutamate + ATP = (6R)-5,10-methylenetetrahydrofolyl-(gamma-L-Glu)(n+1) + ADP + phosphate + H(+) [RHEA:51912]
  10-formyltetrahydrofolyl-(gamma-L-Glu)(n) + L-glutamate + ATP = 10-formyltetrahydrofolyl-(gamma-L-Glu)(n+1) + ADP + phosphate + H(+) [RHEA:51904]

Sub-pathway: 5,6,7,8-tetrahydrofolate from 7,8-dihydrofolate
Step 1 of 1: dihydrofolate reductase (EC 1.5.1.3). Genes: folA (FJW01_08695, A0A506QBV6)
  (6S)-5,6,7,8-tetrahydrofolate + NADP(+) = 7,8-dihydrofolate + NADPH + H(+) [RHEA:15009]

Not placed at a step:
Other members. Genes: folK (FJW01_08250, A0A506QBY0)
